Organism: Fragaria vesca
Source: MapMan bin assignment (PLAZA 5.0)

Genes assigned to this bin (2):
- FvH4_3g05100
- FvH4_5g12830

MapMan bin: Multi-process regulation > Programmed Cell Death (PCD) system > PCD regulatory factor (ILP)
Identifier: 27.2.10
Parent bin: Multi-process regulation > Programmed Cell Death (PCD) system
